CMP phosphorylation

Organism: Cajanus Cajan
Source: PigeonpeaCyc enzyme list, placed on PMN pathways by enzyme name (computationally predicted pathway/genome database)

Steps:
1. ATP + CMP <=> ADP + CDP (EC 2.7.4.14, 2.7.4.25; RXN-11832)
   enzyme: CMP kinase, encoded by CAJAN_32812.1, CAJAN_02432.1, CAJAN_21763.1
2. ATP + CDP => ADP + CTP (EC 2.7.4.6; CDPKIN-RXN)
   no enzyme is linked to this step in the database

Genes (3): CAJAN_32812.1, CAJAN_02432.1, CAJAN_21763.1

Identifier: PWY-7205
Pathway class: Pyrimidine Nucleotide Salvage
Part of: superpathway of pyrimidine ribonucleosides salvage
Linked pathways: CMP -> pyrimidine ribonucleosides salvage I
Evidence in the reference record: experimental
